Cholesterol biosynthesis in Drosophila albomicans

Class: Steroid biosynthesis. Proteins placed by automatic annotation (unreviewed entries).

Member: diphosphomevalonate decarboxylase (EC 4.1.1.33). Genes: LOC117567146 (A0A6P8WIC1)
  (R)-5-diphosphomevalonate + ATP = isopentenyl diphosphate + ADP + CO2 + phosphate [RHEA:23732]
